Respiratory complex IV (terminal cytochrome c oxidase) in Eucalyptus grandis

Organism: Eucalyptus grandis. PlantSEED functional roles with their genes and reactions; genes were assigned by protein similarity to curated Arabidopsis enzymes.

Cytochrome c oxidase polypeptide I (EC 1.9.3.1)
  genes: Eucgr.E01613.1
  O2 [inside] + 4 H+ [inside] + 4 Cytochrome c2+ [inside] <=> 2 H2O [inside] + 4 H+ [outside] + 4 Cytochrome c3+ [inside]
Cytochrome c oxidase polypeptide II (EC 1.9.3.1)
  genes: Eucgr.I01856.1, Eucgr.I01853.1
  O2 [inside] + 4 H+ [inside] + 4 Cytochrome c2+ [inside] <=> 2 H2O [inside] + 4 H+ [outside] + 4 Cytochrome c3+ [inside]
Cytochrome c oxidase subunit 5b
  genes: Eucgr.J03038.1, Eucgr.F02551.1
  O2 [inside] + 4 H+ [inside] + 4 Cytochrome c2+ [inside] <=> 2 H2O [inside] + 4 H+ [outside] + 4 Cytochrome c3+ [inside]
Cytochrome c oxidase subunit 6a
  genes: Eucgr.I00649.1
  O2 [inside] + 4 H+ [inside] + 4 Cytochrome c2+ [inside] <=> 2 H2O [inside] + 4 H+ [outside] + 4 Cytochrome c3+ [inside]
Cytochrome c oxidase subunit 6b
  genes: Eucgr.E00322.1, Eucgr.B00038.1
  O2 [inside] + 4 H+ [inside] + 4 Cytochrome c2+ [inside] <=> 2 H2O [inside] + 4 H+ [outside] + 4 Cytochrome c3+ [inside]

Class: Energy